Organism: Roseivivax halodurans JCM 10272. Proteins placed by automatic annotation (unreviewed entries).

Sub-pathway: S-methyl-5-thio-alpha-D-ribose 1-phosphate from S-methyl-5'-thioadenosine (phosphorylase route)
Step 1 of 1: S-methyl-5'-thioadenosine phosphorylase (EC 2.4.2.28). Genes: mtnP (OCH239_02470, X7EEF4)
  S-methyl-5'-thioadenosine + phosphate = 5-(methylsulfanyl)-alpha-D-ribose 1-phosphate + adenine [RHEA:11852]

Pathway: L-methionine biosynthesis via salvage pathway (amino-acid biosynthesis) in Roseivivax halodurans JCM 10272.
